L-histidine biosynthesis in Gordonia aichiensis NBRC 108223

Class: Amino-acid biosynthesis. Proteins placed by automatic annotation (unreviewed entries).

Sub-pathway: L-histidine from 5-phospho-alpha-D-ribose 1-diphosphate
Step 1 of 9: ATP phosphoribosyltransferase (EC 2.4.2.17). Genes: hisG (GOACH_05_03020, L7KL52)
  1-(5-phospho-beta-D-ribosyl)-ATP + diphosphate = 5-phospho-alpha-D-ribose 1-diphosphate + ATP [RHEA:18473]
Step 2 of 9: phosphoribosyl-ATP diphosphatase (EC 3.6.1.31). Genes: hisE (GOACH_05_03010, L7KKE6)
  1-(5-phospho-beta-D-ribosyl)-ATP + H2O = 1-(5-phospho-beta-D-ribosyl)-5'-AMP + diphosphate + H(+) [RHEA:22828]
Step 3 of 9: phosphoribosyl-AMP cyclohydrolase (EC 3.5.4.19); phosphoribosyl-ATP diphosphatase (EC 3.6.1.31). Genes: hisI (GOACH_30_00320, L7KQJ7)
  1-(5-phospho-beta-D-ribosyl)-5'-AMP + H2O = 1-(5-phospho-beta-D-ribosyl)-5-[(5-phospho-beta-D-ribosylamino)methylideneamino]imidazole-4-carboxamide [RHEA:20049]
  1-(5-phospho-beta-D-ribosyl)-ATP + H2O = 1-(5-phospho-beta-D-ribosyl)-5'-AMP + diphosphate + H(+) [RHEA:22828]
Step 4 of 9: 1-(5-phosphoribosyl)-5-[(5-phosphoribosylamino)methylideneamino]imidazole-4-carboxamide isomerase (EC 5.3.1.16). Genes: hisA (GOACH_30_00350, L7KQ82)
  1-(5-phospho-beta-D-ribosyl)-5-[(5-phospho-beta-D-ribosylamino)methylideneamino]imidazole-4-carboxamide = 5-[(5-phospho-1-deoxy-D-ribulos-1-ylimino)methylamino]-1-(5-phospho-beta-D-ribosyl)imidazole-4-carboxamide [RHEA:15469]
Step 5 of 9: imidazole glycerol-phosphate synthase (EC 4.3.2.10). Genes: hisF (GOACH_30_00330, L7KS51)
  5-[(5-phospho-1-deoxy-D-ribulos-1-ylimino)methylamino]-1-(5-phospho-beta-D-ribosyl)imidazole-4-carboxamide + L-glutamine = D-erythro-1-(imidazol-4-yl)glycerol 3-phosphate + 5-amino-1-(5-phospho-beta-D-ribosyl)imidazole-4-carboxamide + L-glutamate + H(+) [RHEA:24793]
Step 5 of 9: imidazole glycerol-phosphate synthase (EC 4.3.2.10); glutaminase (EC 3.5.1.2). Genes: hisH (GOACH_30_00370, L7KQK1)
  5-[(5-phospho-1-deoxy-D-ribulos-1-ylimino)methylamino]-1-(5-phospho-beta-D-ribosyl)imidazole-4-carboxamide + L-glutamine = D-erythro-1-(imidazol-4-yl)glycerol 3-phosphate + 5-amino-1-(5-phospho-beta-D-ribosyl)imidazole-4-carboxamide + L-glutamate + H(+) [RHEA:24793]
  L-glutamine + H2O = L-glutamate + NH4(+) [RHEA:15889]
Step 6 of 9: imidazoleglycerol-phosphate dehydratase (EC 4.2.1.19). Genes: hisB (GOACH_30_00380, L7KS56)
  D-erythro-1-(imidazol-4-yl)glycerol 3-phosphate = 3-(imidazol-4-yl)-2-oxopropyl phosphate + H2O [RHEA:11040]
Step 7 of 9: histidinol-phosphate transaminase (EC 2.6.1.9). Genes: hisC (GOACH_30_00390, L7KSU5)
  L-histidinol phosphate + 2-oxoglutarate = 3-(imidazol-4-yl)-2-oxopropyl phosphate + L-glutamate [RHEA:23744]
Step 8 of 9: histidinol-phosphatase (EC 3.1.3.15). Genes: hisN (GOACH_03_04810, L7KF26)
  L-histidinol phosphate + H2O = L-histidinol + phosphate [RHEA:14465]
Step 9 of 9: histidinol dehydrogenase (EC 1.1.1.23). Genes: hisD (GOACH_30_00400, L7KQ87)
  L-histidinol + 2 NAD(+) + H2O = L-histidine + 2 NADH + 3 H(+) [RHEA:20641]
